Organism: Calyptomena viridis. Proteins placed by automatic annotation (unreviewed entries).

Sub-pathway: protein N(6)-(lipoyl)lysine from lipoate
Step 2 of 2: lipoyl amidotransferase (EC 2.3.1.200). Genes: Lipt1 (CALVIR_R09469, A0A851CXM3)
  N(6)-[(R)-lipoyl]-L-lysyl-[glycine-cleavage complex H protein] + L-lysyl-[lipoyl-carrier protein] = L-lysyl-[glycine-cleavage complex H protein] + N(6)-[(R)-lipoyl]-L-lysyl-[lipoyl-carrier protein] [RHEA:16413]
  (R)-lipoyl-5'-AMP + L-lysyl-[lipoyl-carrier protein] = N(6)-[(R)-lipoyl]-L-lysyl-[lipoyl-carrier protein] + AMP + 2 H(+) [RHEA:20473]

Pathway: protein lipoylation via exogenous pathway (protein modification) in Calyptomena viridis.
